Thiamine diphosphate biosynthesis in Halorubrum salinarum

Class: Cofactor biosynthesis. Proteins placed by automatic annotation (unreviewed entries).

Sub-pathway: thiamine phosphate from 4-amino-2-methyl-5-diphosphomethylpyrimidine and 4-methyl-5-(2-phosphoethyl)-thiazole
Step 1 of 1: thiamine phosphate synthase (EC 2.5.1.3). Genes: thiE (HPS36_12040, A0A7D4CTN7)
  2-(2-carboxy-4-methylthiazol-5-yl)ethyl phosphate + 4-amino-2-methyl-5-(diphosphooxymethyl)pyrimidine + 2 H(+) = thiamine phosphate + CO2 + diphosphate [RHEA:47848]
  2-[(2R,5Z)-2-carboxy-4-methylthiazol-5(2H)-ylidene]ethyl phosphate + 4-amino-2-methyl-5-(diphosphooxymethyl)pyrimidine + 2 H(+) = thiamine phosphate + CO2 + diphosphate [RHEA:47844]
  4-methyl-5-(2-phosphooxyethyl)-thiazole + 4-amino-2-methyl-5-(diphosphooxymethyl)pyrimidine + H(+) = thiamine phosphate + diphosphate [RHEA:22328]

Sub-pathway: thiamine diphosphate from thiamine phosphate
Step 1 of 1: thiamine-phosphate kinase (EC 2.7.4.16). Genes: thiL (HPS36_12140, A0A7D4C6U0)
  thiamine phosphate + ATP = thiamine diphosphate + ADP [RHEA:15913]

Not placed at a step:
Member: phosphomethylpyrimidine synthase (EC 4.1.99.17). Genes: thiC (HPS36_13080, A0A7D3YFD4)
  5-amino-1-(5-phospho-beta-D-ribosyl)imidazole + S-adenosyl-L-methionine = 4-amino-2-methyl-5-(phosphooxymethyl)pyrimidine + CO + 5'-deoxyadenosine + formate + L-methionine + 3 H(+) [RHEA:24840]
Member: sulfide-dependent adenosine diphosphate thiazole synthase (EC 2.4.2.59). Genes: thi4 (HPS36_03250, A0A7D4BAQ8)
  hydrogen sulfide + glycine + NAD(+) = ADP-5-ethyl-4-methylthiazole-2-carboxylate + nicotinamide + 3 H2O + H(+) [RHEA:55704]
